Amino acid metabolism > biosynthesis > aspartate family > aspartate-derived amino acids > methionine > S-methylmethionine cycle > homocysteine S-methyltransferase
Malus domestica, MapMan bin assignment (PLAZA 5.0)

Identifier: 4.1.2.2.6.3.1
Parent bin: Amino acid metabolism > biosynthesis > aspartate family > aspartate-derived amino acids > methionine > S-methylmethionine cycle

Genes assigned to this bin (4):
- MD00G1181400
- MD03G1260400
- MD11G1280700
- MD16G1043200
